Shewanella_hanedai_NWS_MAG_00004__testmultiplegenomes_RAST_fbamodel_SEED_model (TheMEMOLab/SalmonMicrobialGenomeAtlas_SMGA): Reactions with no subsystem (part 2 of 3)
Organism: Shewanella hanedai
260 reactions and 181 genes.

72. Lysophospholipase L2 (2-acylglycerophosphotidate, n-C16:0), EC 3.1.1.5
   H2O + 2-hexadecanoyl-sn-glycerol 3-phosphate ⇌ 2 H+ + Glycerol-3-phosphate + Palmitate  (cytosol_0)
   Genes: Shewanella_hanedai_NWS_MAG_00004__testmultiplegenomes.RAST.CDS.870

73. Phosphatidylglycerol synthase (n-C18:1), EC 2.7.8.5
   Glycerol-3-phosphate + CDP-1,2-dioctadec-11-enoylglycerol ⇌ CMP + Phosphatidylglycerophosphate dioctadec-11-enoyl  (cytosol_0)
   Genes: Shewanella_hanedai_NWS_MAG_00004__testmultiplegenomes.RAST.CDS.2208

74. phosphatidylglycerol phosphate phosphatase (n-C18:1), EC 3.1.3.27
   H2O + Phosphatidylglycerophosphate dioctadec-11-enoyl → Phosphate + H+ + Phosphatidylglycerol dioctadec-11-enoyl  (cytosol_0)
   Genes: Shewanella_hanedai_NWS_MAG_00004__testmultiplegenomes.RAST.CDS.576

75. Lysophospholipase L2 (2-acylglycerophosphotidate, n-C18:0), EC 3.1.1.5
   H2O + 2-octadecanoyl-sn-glycerol 3-phosphate ⇌ 2 H+ + Glycerol-3-phosphate + ocdca  (cytosol_0)
   Genes: Shewanella_hanedai_NWS_MAG_00004__testmultiplegenomes.RAST.CDS.870

76. isopentadecanoyl-glycerol-3-phosphate O-acyltransferase, EC 2.3.1.15
   Glycerol-3-phosphate + fa3coa → CoA + 1-isopentadecanoyl-sn-glycerol 3-phosphate  (cytosol_0)
   Genes: Shewanella_hanedai_NWS_MAG_00004__testmultiplegenomes.RAST.CDS.321

77. isohexadecanoyl-CDPdiacylglycerol:sn-glycerol-3-phosphate 3-phosphatidyltransferase, EC 2.7.8.5
   Glycerol-3-phosphate + CDP-1,2-diisohexadecanoylglycerol ⇌ CMP + Diisohexadecanoylphosphatidylglycerophosphate  (cytosol_0)
   Genes: Shewanella_hanedai_NWS_MAG_00004__testmultiplegenomes.RAST.CDS.2208

78. isohexadecanoyl-Phosphatidylglycerophosphate phosphohydrolase, EC 3.1.3.27
   H2O + Diisohexadecanoylphosphatidylglycerophosphate → Phosphate + H+ + Diisohexadecanoylphosphatidylglycerol  (cytosol_0)
   Genes: Shewanella_hanedai_NWS_MAG_00004__testmultiplegenomes.RAST.CDS.576

79. Lysophospholipase L2 (2-acylglycerophosphotidate, n-C16:1), EC 3.1.1.5
   H2O + 2-hexadec-9-enoyl-sn-glycerol 3-phosphate ⇌ 2 H+ + Glycerol-3-phosphate + hexadecenoate  (cytosol_0)
   Genes: Shewanella_hanedai_NWS_MAG_00004__testmultiplegenomes.RAST.CDS.870

80. Phosphatidylglycerol synthase (n-C18:0), EC 2.7.8.5
   Glycerol-3-phosphate + CDP-1,2-dioctadecanoylglycerol ⇌ CMP + Phosphatidylglycerophosphate dioctadecanoyl  (cytosol_0)
   Genes: Shewanella_hanedai_NWS_MAG_00004__testmultiplegenomes.RAST.CDS.2208

81. phosphatidylglycerol phosphate phosphatase (n-C18:0), EC 3.1.3.27
   H2O + Phosphatidylglycerophosphate dioctadecanoyl → Phosphate + H+ + Phosphatidylglycerol dioctadecanoyl  (cytosol_0)
   Genes: Shewanella_hanedai_NWS_MAG_00004__testmultiplegenomes.RAST.CDS.576

82. stearoyl-cardiolipin synthase
   2 Phosphatidylglycerol dioctadecanoyl → Stearoylcardiolipin (B. subtilis) + Glycerol  (cytosol_0)
   Genes: unknown gene

83. glycerol-3-phosphate acyltransferase (C14:0), EC 2.3.1.15
   Glycerol-3-phosphate + Myristoyl-ACP → ACP + 1-tetradecanoyl-sn-glycerol 3-phosphate  (cytosol_0)
   Genes: Shewanella_hanedai_NWS_MAG_00004__testmultiplegenomes.RAST.CDS.321

84. Lysophospholipase L1 (2-acylglycerophosphotidate, n-C14:0) (periplasm), EC 3.1.1.5
   H2O + 1-tetradecanoyl-sn-glycerol 3-phosphate ⇌ H+ + Glycerol-3-phosphate + Myristic acid  (cytosol_0)
   Genes: Shewanella_hanedai_NWS_MAG_00004__testmultiplegenomes.RAST.CDS.870

85. isotetradecanoyl-glycerol-3-phosphate O-acyltransferase, EC 2.3.1.15
   Glycerol-3-phosphate + fa1coa → CoA + 1-isotetradecanoyl-sn-glycerol 3-phosphate  (cytosol_0)
   Genes: Shewanella_hanedai_NWS_MAG_00004__testmultiplegenomes.RAST.CDS.321

86. glycerol-3-phosphate acyltransferase (C18:1), EC 2.3.1.15
   2 H+ + Glycerol-3-phosphate + Octadecenoyl-ACP → ACP + 1-octadec-11-enoyl-sn-glycerol 3-phosphate  (cytosol_0)
   Genes: Shewanella_hanedai_NWS_MAG_00004__testmultiplegenomes.RAST.CDS.321

87. 1-octadec-7-enoyl-sn-glycerol 3-phosphate O-acyltransferase (n-C18:1), EC 2.3.1.51
   H+ + Octadecenoyl-ACP + 1-octadec-11-enoyl-sn-glycerol 3-phosphate → ACP + 1,2-dioctadec-11-enoyl-sn-glycerol 3-phosphate  (cytosol_0)
   Genes: Shewanella_hanedai_NWS_MAG_00004__testmultiplegenomes.RAST.CDS.1398

88. CDP-diacylglycerol synthetase (n-C18:1), EC 2.7.7.41
   CTP + 1,2-dioctadec-11-enoyl-sn-glycerol 3-phosphate → PPi + H+ + CDP-1,2-dioctadec-11-enoylglycerol  (cytosol_0)
   Genes: Shewanella_hanedai_NWS_MAG_00004__testmultiplegenomes.RAST.CDS.1801

89. Phosphatidylglycerol synthase (n-C14:1), EC 2.7.8.5
   Glycerol-3-phosphate + CDP-1,2-ditetradec-7-enoylglycerol ⇌ CMP + Phosphatidylglycerophosphate ditetradec-7-enoyl  (cytosol_0)
   Genes: Shewanella_hanedai_NWS_MAG_00004__testmultiplegenomes.RAST.CDS.2208

90. phosphatidylglycerol phosphate phosphatase (n-C14:1), EC 3.1.3.27
   H2O + Phosphatidylglycerophosphate ditetradec-7-enoyl → Phosphate + H+ + Phosphatidylglycerol ditetradec-7-enoyl  (cytosol_0)
   Genes: Shewanella_hanedai_NWS_MAG_00004__testmultiplegenomes.RAST.CDS.576

91. Lysophospholipase L2 (2-acylglycerophosphotidate, n-C14:0), EC 3.1.1.5
   H2O + 2-tetradecanoyl-sn-glycerol 3-phosphate ⇌ 2 H+ + Glycerol-3-phosphate + Myristic acid  (cytosol_0)
   Genes: Shewanella_hanedai_NWS_MAG_00004__testmultiplegenomes.RAST.CDS.870

92. Glycerophosphodiester phosphodiesterase (Glycerophosphoserine), EC 3.1.4.46
   H2O + Glycerophosphoserine ⇌ L-Serine + H+ + Glycerol-3-phosphate  (cytosol_0)
   Genes: Shewanella_hanedai_NWS_MAG_00004__testmultiplegenomes.RAST.CDS.1091 or Shewanella_hanedai_NWS_MAG_00004__testmultiplegenomes.RAST.CDS.1724

93. Phosphatidylserine syntase (n-C18:0), EC 2.7.8.8
   L-Serine + CDP-1,2-dioctadecanoylglycerol → 2 H+ + phosphatidylserine dioctadecanoyl + CMP  (cytosol_0)
   Genes: unknown gene

94. Phosphatidylserine decarboxylase (n-C18:0), EC 4.1.1.65
   2 H+ + phosphatidylserine dioctadecanoyl → CO2 + phosphatidylethanolamine dioctadecanoyl  (cytosol_0)
   Genes: Shewanella_hanedai_NWS_MAG_00004__testmultiplegenomes.RAST.CDS.1727

95. anteisoheptadecanoyl-glycerol-3-phosphate O-acyltransferase, EC 2.3.1.15
   Glycerol-3-phosphate + fa12coa → CoA + 1-anteisoheptadecanoyl-sn-glycerol 3-phosphate  (cytosol_0)
   Genes: Shewanella_hanedai_NWS_MAG_00004__testmultiplegenomes.RAST.CDS.321

96. glycerol 3 phosphate acyl coa acyltransferase 16 0, EC 2.3.1.15
   H+ + Glycerol-3-phosphate + Palmitoyl-CoA → CoA + 1-hexadecanoyl-sn-glycerol 3-phosphate  (cytosol_0)
   Genes: Shewanella_hanedai_NWS_MAG_00004__testmultiplegenomes.RAST.CDS.321

97. anteisoheptadecanoyl-CDPdiacylglycerol:sn-glycerol-3-phosphate 3-phosphatidyltransferase, EC 2.7.8.5
   Glycerol-3-phosphate + CDP-1,2-dianteisoheptadecanoylglycerol ⇌ CMP + Dianteisoheptadecanoylphosphatidylglycerophosphate  (cytosol_0)
   Genes: Shewanella_hanedai_NWS_MAG_00004__testmultiplegenomes.RAST.CDS.2208

98. anteisoheptadecanoyl-Phosphatidylglycerophosphate phosphohydrolase, EC 3.1.3.27
   H2O + Dianteisoheptadecanoylphosphatidylglycerophosphate → Phosphate + H+ + Dianteisoheptadecanoylphosphatidylglycerol  (cytosol_0)
   Genes: Shewanella_hanedai_NWS_MAG_00004__testmultiplegenomes.RAST.CDS.576

99. Phosphatidylglycerol synthase (n-C14:0), EC 2.7.8.5
   Glycerol-3-phosphate + CDP-1,2-ditetradecanoylglycerol ⇌ CMP + Phosphatidylglycerophosphate ditetradecanoyl  (cytosol_0)
   Genes: Shewanella_hanedai_NWS_MAG_00004__testmultiplegenomes.RAST.CDS.2208

100. phosphatidylglycerol phosphate phosphatase (n-C14:0), EC 3.1.3.27
   H2O + Phosphatidylglycerophosphate ditetradecanoyl → Phosphate + H+ + Phosphatidylglycerol ditetradecanoyl  (cytosol_0)
   Genes: Shewanella_hanedai_NWS_MAG_00004__testmultiplegenomes.RAST.CDS.576

101. isoheptadecanoyl-CDPdiacylglycerol:sn-glycerol-3-phosphate 3-phosphatidyltransferase, EC 2.7.8.5
   Glycerol-3-phosphate + CDP-1,2-diisoheptadecanoylglycerol ⇌ CMP + Diisoheptadecanoylphosphatidylglycerophosphate  (cytosol_0)
   Genes: Shewanella_hanedai_NWS_MAG_00004__testmultiplegenomes.RAST.CDS.2208

102. isoheptadecanoyl-Phosphatidylglycerophosphate phosphohydrolase, EC 3.1.3.27
   H2O + Diisoheptadecanoylphosphatidylglycerophosphate → Phosphate + H+ + Diisoheptadecanoylphosphatidylglycerol  (cytosol_0)
   Genes: Shewanella_hanedai_NWS_MAG_00004__testmultiplegenomes.RAST.CDS.576

103. Lysophospholipase L1 (2-acylglycerophosphotidate, n-C16:1) (periplasm), EC 3.1.1.5
   H2O + 1-hexadec-9-enoyl-sn-glycerol 3-phosphate ⇌ 2 H+ + Glycerol-3-phosphate + hexadecenoate  (cytosol_0)
   Genes: Shewanella_hanedai_NWS_MAG_00004__testmultiplegenomes.RAST.CDS.870

104. isotetradecanoyl-CDPdiacylglycerol:sn-glycerol-3-phosphate 3-phosphatidyltransferase, EC 2.7.8.5
   Glycerol-3-phosphate + CDP-1,2-diisotetradecanoylglycerol ⇌ CMP + Diisotetradecanoylphosphatidylglycerophosphate  (cytosol_0)
   Genes: Shewanella_hanedai_NWS_MAG_00004__testmultiplegenomes.RAST.CDS.2208

105. isotetradecanoyl-Phosphatidylglycerophosphate phosphohydrolase, EC 3.1.3.27
   H2O + Diisotetradecanoylphosphatidylglycerophosphate → Phosphate + H+ + Diisotetradecanoylphosphatidylglycerol  (cytosol_0)
   Genes: Shewanella_hanedai_NWS_MAG_00004__testmultiplegenomes.RAST.CDS.576

106. Phosphatidylglycerol synthase (n-C12:0), EC 2.7.8.5
   Glycerol-3-phosphate + CDP-1,2-didodecanoylglycerol ⇌ CMP + Phosphatidylglycerophosphate didodecanoyl  (cytosol_0)
   Genes: Shewanella_hanedai_NWS_MAG_00004__testmultiplegenomes.RAST.CDS.2208

107. phosphatidylglycerol phosphate phosphatase (n-C14:0), EC 3.1.3.27
   H2O + Phosphatidylglycerophosphate didodecanoyl → Phosphate + H+ + Phosphatidylglycerol didodecanoyl  (cytosol_0)
   Genes: Shewanella_hanedai_NWS_MAG_00004__testmultiplegenomes.RAST.CDS.576

108. Phosphatidylglycerol synthase (n-C16:1), EC 2.7.8.5
   Glycerol-3-phosphate + CDP-1,2-dihexadec-9-enoylglycerol ⇌ CMP + Phosphatidylglycerophosphate dihexadec-9-enoyl  (cytosol_0)
   Genes: Shewanella_hanedai_NWS_MAG_00004__testmultiplegenomes.RAST.CDS.2208

109. phosphatidylglycerol phosphate phosphatase (n-C16:1), EC 3.1.3.27
   H2O + Phosphatidylglycerophosphate dihexadec-9-enoyl → Phosphate + H+ + Phosphatidylglycerol dihexadec-9-enoyl  (cytosol_0)
   Genes: Shewanella_hanedai_NWS_MAG_00004__testmultiplegenomes.RAST.CDS.576

110. Lysophospholipase L1 (2-acylglycerophosphoethanolamine, n-C16:1) (periplasm), EC 3.1.1.5
   H2O + 1-Acyl-sn-glycero-3-phosphoethanolamine hexadec-9-enoyl ⇌ H+ + Glycerophosphoethanolamine + hexadecenoate  (cytosol_0)
   Genes: Shewanella_hanedai_NWS_MAG_00004__testmultiplegenomes.RAST.CDS.870

111. Lysophospholipase L2 (2-acylglycerophosphoethanolamine, n-C12:0), EC 3.1.1.5
   H2O + 2-Acyl-sn-glycero-3-phosphoethanolamine dodecanoyl ⇌ H+ + Glycerophosphoethanolamine + ddca  (cytosol_0)
   Genes: Shewanella_hanedai_NWS_MAG_00004__testmultiplegenomes.RAST.CDS.870

112. Lysophospholipase L2 (2-acylglycerophosphoethanolamine, n-C18:1), EC 3.1.1.5
   H2O + 2-Acyl-sn-glycero-3-phosphoethanolamine octadec-11-enoyl ⇌ H+ + Glycerophosphoethanolamine + octadecenoate  (cytosol_0)
   Genes: Shewanella_hanedai_NWS_MAG_00004__testmultiplegenomes.RAST.CDS.870

113. Lysophospholipase L2 (2-acylglycerophosphoethanolamine, n-C14:0), EC 3.1.1.5
   H2O + 2-Acyl-sn-glycero-3-phosphoethanolamine tetradecanoyl ⇌ H+ + Glycerophosphoethanolamine + Myristic acid  (cytosol_0)
   Genes: Shewanella_hanedai_NWS_MAG_00004__testmultiplegenomes.RAST.CDS.870

114. Lysophospholipase L2 (2-acylglycerophosphoethanolamine, n-C18:0), EC 3.1.1.5
   H2O + 2-Acyl-sn-glycero-3-phosphoethanolamine (n-C18:0) ⇌ H+ + Glycerophosphoethanolamine + ocdca  (cytosol_0)
   Genes: Shewanella_hanedai_NWS_MAG_00004__testmultiplegenomes.RAST.CDS.870

115. Lysophospholipase L1 (2-acylglycerophosphoethanolamine, n-C14:0) (periplasm), EC 3.1.1.5
   H2O + 1-Acyl-sn-glycero-3-phosphoethanolamine tetradecanoyl ⇌ H+ + Glycerophosphoethanolamine + Myristic acid  (cytosol_0)
   Genes: Shewanella_hanedai_NWS_MAG_00004__testmultiplegenomes.RAST.CDS.870

116. Lysophospholipase L1 (2-acylglycerophosphoethanolamine, n-C12:0) (periplasm), EC 3.1.1.5
   H2O + 1-Acyl-sn-glycero-3-phosphoethanolamine dodecanoyl ⇌ H+ + Glycerophosphoethanolamine + ddca  (cytosol_0)
   Genes: Shewanella_hanedai_NWS_MAG_00004__testmultiplegenomes.RAST.CDS.870

117. Lysophospholipase L1 (2-acylglycerophosphoethanolamine, n-C16:0) (periplasm), EC 3.1.1.5
   H2O + 1-Acyl-sn-glycero-3-phosphoethanolamine hexadecanoyl ⇌ H+ + Palmitate + Glycerophosphoethanolamine  (cytosol_0)
   Genes: Shewanella_hanedai_NWS_MAG_00004__testmultiplegenomes.RAST.CDS.870

118. Lysophospholipase L1 (2-acylglycerophosphoglycerol, n-C16:0) (periplasm), EC 3.1.1.5
   H2O + 1-Acyl-sn-glycero-3-phosphoglycerol hexadecanoyl ⇌ H+ + Palmitate + Glycerophosphoglycerol  (cytosol_0)
   Genes: Shewanella_hanedai_NWS_MAG_00004__testmultiplegenomes.RAST.CDS.870

119. Lysophospholipase L2 (2-acylglycerophosphoglycerol, n-C16:0), EC 3.1.1.5
   H2O + 2-Acyl-sn-glycero-3-phosphoglycerol hexadecanoyl ⇌ H+ + Palmitate + Glycerophosphoglycerol  (cytosol_0)
   Genes: Shewanella_hanedai_NWS_MAG_00004__testmultiplegenomes.RAST.CDS.870

120. Glycerophosphodiester phosphodiesterase (Glycerophosphoglycerol), EC 3.1.4.46
   H2O + Glycerophosphoglycerol → H+ + Glycerol-3-phosphate + Glycerol  (cytosol_0)
   Genes: Shewanella_hanedai_NWS_MAG_00004__testmultiplegenomes.RAST.CDS.1091 or Shewanella_hanedai_NWS_MAG_00004__testmultiplegenomes.RAST.CDS.1724

121. Lysophospholipase L1 (2-acylglycerophosphoglycerol, n-C16:1) (periplasm), EC 3.1.1.5
   H2O + 1-Acyl-sn-glycero-3-phosphoglycerol hexadec-9-enoyl ⇌ H+ + Glycerophosphoglycerol + hexadecenoate  (cytosol_0)
   Genes: Shewanella_hanedai_NWS_MAG_00004__testmultiplegenomes.RAST.CDS.870

122. Lysophospholipase L2 (2-acylglycerophosphoglycerol, n-C12:0), EC 3.1.1.5
   H2O + 2-Acyl-sn-glycero-3-phosphoglycerol dodecanoyl ⇌ H+ + ddca + Glycerophosphoglycerol  (cytosol_0)
   Genes: Shewanella_hanedai_NWS_MAG_00004__testmultiplegenomes.RAST.CDS.870

123. Lysophospholipase L1 (2-acylglycerophosphoglycerol, n-C12:0) (periplasm), EC 3.1.1.5
   H2O + 1-Acyl-sn-glycero-3-phosphoglycerol dodecanoyl ⇌ H+ + ddca + Glycerophosphoglycerol  (cytosol_0)
   Genes: Shewanella_hanedai_NWS_MAG_00004__testmultiplegenomes.RAST.CDS.870

124. Lysophospholipase L1 (2-acylglycerophosphoglycerol, n-C18:0) (periplasm), EC 3.1.1.5
   H2O + 1-Acyl-sn-glycero-3-phosphoglycerol octadecanoyl ⇌ H+ + ocdca + Glycerophosphoglycerol  (cytosol_0)
   Genes: Shewanella_hanedai_NWS_MAG_00004__testmultiplegenomes.RAST.CDS.870

125. 2-acyl-glycerophospho-ethanolamine acyltransferase (n-C18:0), EC 2.3.1.40
   ATP + ocdca + 2-Acyl-sn-glycero-3-phosphoethanolamine (n-C18:0) → PPi + AMP + H+ + phosphatidylethanolamine dioctadecanoyl  (cytosol_0)
   Genes: Shewanella_hanedai_NWS_MAG_00004__testmultiplegenomes.RAST.CDS.2528

126. 2-acyl-glycerophospho-glycerol acyltransferase (n-C18:0), EC 2.3.1.40
   ATP + ocdca + 2-Acyl-sn-glycero-3-phosphoglycerol octadecanoyl → PPi + AMP + H+ + Phosphatidylglycerol dioctadecanoyl  (cytosol_0)
   Genes: Shewanella_hanedai_NWS_MAG_00004__testmultiplegenomes.RAST.CDS.2528

127. Phospholipase A1 (phosphatidate, n-C18:0) (periplasm), EC 3.1.1.32
   H2O + 1,2-dioctadecanoyl-sn-glycerol 3-phosphate ⇌ H+ + ocdca + 2-octadecanoyl-sn-glycerol 3-phosphate  (cytosol_0)
   Genes: Shewanella_hanedai_NWS_MAG_00004__testmultiplegenomes.RAST.CDS.2361

128. Lysophospholipase L2 (2-acylglycerophosphoglycerol, n-C18:0), EC 3.1.1.5
   H2O + 2-Acyl-sn-glycero-3-phosphoglycerol octadecanoyl ⇌ H+ + ocdca + Glycerophosphoglycerol  (cytosol_0)
   Genes: Shewanella_hanedai_NWS_MAG_00004__testmultiplegenomes.RAST.CDS.870

129. Lysophospholipase L1 (2-acylglycerophosphoglycerol, n-C14:1) (periplasm), EC 3.1.1.5
   H2O + 1-Acyl-sn-glycero-3-phosphoglycerol tetradec-7-enoyl ⇌ H+ + Glycerophosphoglycerol + tetradecenoate  (cytosol_0)
   Genes: Shewanella_hanedai_NWS_MAG_00004__testmultiplegenomes.RAST.CDS.870

130. Lysophospholipase L2 (2-acylglycerophosphoglycerol, n-C14:0), EC 3.1.1.5
   H2O + 2-Acyl-sn-glycero-3-phosphoglycerol tetradecanoyl ⇌ H+ + Glycerophosphoglycerol + Myristic acid  (cytosol_0)
   Genes: Shewanella_hanedai_NWS_MAG_00004__testmultiplegenomes.RAST.CDS.870

131. Lysophospholipase L2 (2-acylglycerophosphoglycerol, n-C18:1), EC 3.1.1.5
   H2O + 2-Acyl-sn-glycero-3-phosphoglycerol octadec-11-enoyl ⇌ H+ + Glycerophosphoglycerol + octadecenoate  (cytosol_0)
   Genes: Shewanella_hanedai_NWS_MAG_00004__testmultiplegenomes.RAST.CDS.870

132. Lysophospholipase L1 (2-acylglycerophosphoglycerol, n-C14:0) (periplasm), EC 3.1.1.5
   H2O + 1-Acyl-sn-glycero-3-phosphoglycerol tetradecanoyl ⇌ H+ + Glycerophosphoglycerol + Myristic acid  (cytosol_0)
   Genes: Shewanella_hanedai_NWS_MAG_00004__testmultiplegenomes.RAST.CDS.870

133. Lysophospholipase L1 (2-acylglycerophosphoglycerol, n-C18:1) (periplasm), EC 3.1.1.5
   H2O + 1-Acyl-sn-glycero-3-phosphoglycerol octadec-11-enoyl ⇌ H+ + Glycerophosphoglycerol + octadecenoate  (cytosol_0)
   Genes: Shewanella_hanedai_NWS_MAG_00004__testmultiplegenomes.RAST.CDS.870

134. Lysophospholipase L2 (2-acylglycerophosphoglycerol, n-C16:1), EC 3.1.1.5
   H2O + 2-Acyl-sn-glycero-3-phosphoglycerol hexadec-9-enoyl ⇌ H+ + Glycerophosphoglycerol + hexadecenoate  (cytosol_0)
   Genes: Shewanella_hanedai_NWS_MAG_00004__testmultiplegenomes.RAST.CDS.870

135. 2-acyl-glycerophospho-glycerol acyltransferase (n-C16:1), EC 2.3.1.40
   ATP + hexadecenoate + 2-Acyl-sn-glycero-3-phosphoglycerol hexadec-9-enoyl → PPi + AMP + H+ + Phosphatidylglycerol dihexadec-9-enoyl  (cytosol_0)
   Genes: Shewanella_hanedai_NWS_MAG_00004__testmultiplegenomes.RAST.CDS.2528

136. fatty-acid--CoA ligase (hexadecenoate), peroxisomal
   ATP + CoA + hexadecenoate → PPi + AMP + Hexadecenoyl-CoA  (cytosol_0)
   Genes: Shewanella_hanedai_NWS_MAG_00004__testmultiplegenomes.RAST.CDS.760 or Shewanella_hanedai_NWS_MAG_00004__testmultiplegenomes.RAST.CDS.1772 or Shewanella_hanedai_NWS_MAG_00004__testmultiplegenomes.RAST.CDS.1145 or Shewanella_hanedai_NWS_MAG_00004__testmultiplegenomes.RAST.CDS.109 or Shewanella_hanedai_NWS_MAG_00004__testmultiplegenomes.RAST.CDS.1857

137. Lysophospholipase L2 (2-acylglycerophosphoethanolamine, n-C16:1), EC 3.1.1.5
   H2O + 2-Acyl-sn-glycero-3-phosphoethanolamine hexadec-9-enoyl ⇌ H+ + Glycerophosphoethanolamine + hexadecenoate  (cytosol_0)
   Genes: Shewanella_hanedai_NWS_MAG_00004__testmultiplegenomes.RAST.CDS.870

138. Lysophospholipase L1 (2-acylglycerophosphoethanolamine, n-C14:1) (periplasm), EC 3.1.1.5
   H2O + 1-Acyl-sn-glycero-3-phosphoethanolamine tetradec-7-enoyl ⇌ H+ + Glycerophosphoethanolamine + tetradecenoate  (cytosol_0)
   Genes: Shewanella_hanedai_NWS_MAG_00004__testmultiplegenomes.RAST.CDS.870

139. 2-acyl-glycerophospho-ethanolamine acyltransferase (n-C14:1), EC 2.3.1.40
   ATP + tetradecenoate + 2-Acyl-sn-glycero-3-phosphoethanolamine tetradec-7-enoyl → PPi + AMP + H+ + phosphatidylethanolamine ditetradec-7-enoyl  (cytosol_0)
   Genes: Shewanella_hanedai_NWS_MAG_00004__testmultiplegenomes.RAST.CDS.2528

140. 2-acyl-glycerophospho-glycerol acyltransferase (n-C18:1), EC 2.3.1.40
   ATP + octadecenoate + 2-Acyl-sn-glycero-3-phosphoglycerol octadec-11-enoyl → PPi + AMP + H+ + Phosphatidylglycerol dioctadec-11-enoyl  (cytosol_0)
   Genes: Shewanella_hanedai_NWS_MAG_00004__testmultiplegenomes.RAST.CDS.2528

141. 2-acyl-glycerophospho-ethanolamine acyltransferase (n-C18:1), EC 2.3.1.40
   ATP + octadecenoate + 2-Acyl-sn-glycero-3-phosphoethanolamine octadec-11-enoyl → PPi + AMP + H+ + phosphatidylethanolamine dioctadec-11-enoyl  (cytosol_0)
   Genes: Shewanella_hanedai_NWS_MAG_00004__testmultiplegenomes.RAST.CDS.2528

142. fatty-acid--CoA ligase (octadecenoate)
   ATP + CoA + octadecenoate → PPi + AMP + Octadecenoyl-CoA  (cytosol_0)
   Genes: Shewanella_hanedai_NWS_MAG_00004__testmultiplegenomes.RAST.CDS.760 or Shewanella_hanedai_NWS_MAG_00004__testmultiplegenomes.RAST.CDS.1772 or Shewanella_hanedai_NWS_MAG_00004__testmultiplegenomes.RAST.CDS.1857 or Shewanella_hanedai_NWS_MAG_00004__testmultiplegenomes.RAST.CDS.109 or Shewanella_hanedai_NWS_MAG_00004__testmultiplegenomes.RAST.CDS.1145

143. CDP-diacylglycerol synthetase (n-C14:0), EC 2.7.7.41
   CTP + 1,2-ditetradecanoyl-sn-glycerol 3-phosphate → PPi + H+ + CDP-1,2-ditetradecanoylglycerol  (cytosol_0)
   Genes: Shewanella_hanedai_NWS_MAG_00004__testmultiplegenomes.RAST.CDS.1801

144. DNA replication
   → DNA replication  (cytosol_0)
   Genes: (Shewanella_hanedai_NWS_MAG_00004__testmultiplegenomes.RAST.CDS.183 and Shewanella_hanedai_NWS_MAG_00004__testmultiplegenomes.RAST.CDS.2500 and (Shewanella_hanedai_NWS_MAG_00004__testmultiplegenomes.RAST.CDS.968 or Shewanella_hanedai_NWS_MAG_00004__testmultiplegenomes.RAST.CDS.1811) and Shewanella_hanedai_NWS_MAG_00004__testmultiplegenomes.RAST.CDS.1223 and Shewanella_hanedai_NWS_MAG_00004__testmultiplegenomes.RAST.CDS.141) or Shewanella_hanedai_NWS_MAG_00004__testmultiplegenomes.RAST.CDS.447 or Shewanella_hanedai_NWS_MAG_00004__testmultiplegenomes.RAST.CDS.2521

145. O-Succinylbenzoyl-CoA 1,4-dihydroxy-2-naphthoate-lyase, EC 4.1.3.36
   Succinylbenzoyl-CoA → CoA + 1-4-Dihydroxy-2-naphthoate  (cytosol_0)
   Genes: Shewanella_hanedai_NWS_MAG_00004__testmultiplegenomes.RAST.CDS.1423

146. isohexadecanoyl-phosphatidate cytidylyltransferase, EC 2.7.7.41
   CTP + 1,2-diisohexadecanoyl-sn-glycerol 3-phosphate → PPi + H+ + CDP-1,2-diisohexadecanoylglycerol  (cytosol_0)
   Genes: Shewanella_hanedai_NWS_MAG_00004__testmultiplegenomes.RAST.CDS.1801

147. 12-methyl-3-hydroxy-tetra-decanoyl-ACP hydro-lyase, EC 4.2.1.0
   12-methyl-3-hydroxy-tetra-decanoyl-ACP ⇌ H2O + 12-methyl-trans-tetra-dec-2-enoyl-ACP  (cytosol_0)
   Genes: Shewanella_hanedai_NWS_MAG_00004__testmultiplegenomes.RAST.CDS.2212

148. P1 P5 bis5 adenosylpentaphosphate nucleotidohydrolase ATP forming, EC 3.6.1.61
   H2O + Bis(5'-adenosyl) pentaphosphate ⇌ ATP + ADP  (cytosol_0)
   Genes: Shewanella_hanedai_NWS_MAG_00004__testmultiplegenomes.RAST.CDS.1110

149. 8-methyl-3-hydroxy-decanoyl-ACP hydro-lyase, EC 4.2.1.0
   8-methyl-3-hydroxy-decanoyl-ACP ⇌ H2O + 8-methyl-trans-dec-2-enoyl-ACP  (cytosol_0)
   Genes: Shewanella_hanedai_NWS_MAG_00004__testmultiplegenomes.RAST.CDS.2212

150. Methyltransferase, EC 2.1.1.-
   S-Adenosyl-L-methionine + Tetrahydropteroyltri-L-glutamate → S-Adenosyl-homocysteine + H+ + 5-Methyltetrahydropteroyltri-L-glutamate  (cytosol_0)
   Genes: Shewanella_hanedai_NWS_MAG_00004__testmultiplegenomes.RAST.CDS.2738

151. CDP-diacylglycerol synthetase (n-C14:1), EC 2.7.7.41
   CTP + 1,2-ditetradec-7-enoyl-sn-glycerol 3-phosphate → PPi + H+ + CDP-1,2-ditetradec-7-enoylglycerol  (cytosol_0)
   Genes: Shewanella_hanedai_NWS_MAG_00004__testmultiplegenomes.RAST.CDS.1801

152. 5-methyl-3-hydroxy-hexanoyl-ACP hydro-lyase, EC 4.2.1.0
   5-methyl-3-hydroxy-hexanoyl-ACP ⇌ H2O + 5-methyl-trans-hex-2-enoyl-ACP  (cytosol_0)
   Genes: Shewanella_hanedai_NWS_MAG_00004__testmultiplegenomes.RAST.CDS.1807 or Shewanella_hanedai_NWS_MAG_00004__testmultiplegenomes.RAST.CDS.2212

153. Phosphatidylserine decarboxylase (n-C14:0), EC 4.1.1.65
   2 H+ + phosphatidylserine ditetradecanoyl → CO2 + phosphatidylethanolamine ditetradecanoyl  (cytosol_0)
   Genes: Shewanella_hanedai_NWS_MAG_00004__testmultiplegenomes.RAST.CDS.1727

154. 7-methyl-3-hydroxy-octanoyl-ACP hydro-lyase, EC 4.2.1.0
   7-methyl-3-hydroxy-octanoyl-ACP ⇌ H2O + 7-methyl-trans-oct-2-enoyl-ACP  (cytosol_0)
   Genes: Shewanella_hanedai_NWS_MAG_00004__testmultiplegenomes.RAST.CDS.1807 or Shewanella_hanedai_NWS_MAG_00004__testmultiplegenomes.RAST.CDS.2212

155. NAD kinase (dTTP), EC 2.7.1.23
   NAD + TTP → NADP + H+ + dTDP  (cytosol_0)
   Genes: Shewanella_hanedai_NWS_MAG_00004__testmultiplegenomes.RAST.CDS.1270

156. methionyl aminopeptidase
   H2O + gly-pro-L → Glycine + L-Proline  (cytosol_0)
   Genes: Shewanella_hanedai_NWS_MAG_00004__testmultiplegenomes.RAST.CDS.2636 or Shewanella_hanedai_NWS_MAG_00004__testmultiplegenomes.RAST.CDS.590 or (Shewanella_hanedai_NWS_MAG_00004__testmultiplegenomes.RAST.CDS.2104 or Shewanella_hanedai_NWS_MAG_00004__testmultiplegenomes.RAST.CDS.889) or Shewanella_hanedai_NWS_MAG_00004__testmultiplegenomes.RAST.CDS.2233 or Shewanella_hanedai_NWS_MAG_00004__testmultiplegenomes.RAST.CDS.590 or (Shewanella_hanedai_NWS_MAG_00004__testmultiplegenomes.RAST.CDS.2566 or Shewanella_hanedai_NWS_MAG_00004__testmultiplegenomes.RAST.CDS.1591 or Shewanella_hanedai_NWS_MAG_00004__testmultiplegenomes.RAST.CDS.2567)

157. proline oxidase, EC 1.5.1.2
   L-Proline + Ubiquinone-8 → H+ + 1-Pyrroline-5-carboxylate + Ubiquinol-8  (cytosol_0)
   Genes: Shewanella_hanedai_NWS_MAG_00004__testmultiplegenomes.RAST.CDS.1022

158. FACOAL150(anteiso), EC 6.2.1.3
   ATP + CoA + fa4 → PPi + AMP + fa4coa  (cytosol_0)
   Genes: Shewanella_hanedai_NWS_MAG_00004__testmultiplegenomes.RAST.CDS.760 or Shewanella_hanedai_NWS_MAG_00004__testmultiplegenomes.RAST.CDS.1772 or Shewanella_hanedai_NWS_MAG_00004__testmultiplegenomes.RAST.CDS.1145 or Shewanella_hanedai_NWS_MAG_00004__testmultiplegenomes.RAST.CDS.109 or Shewanella_hanedai_NWS_MAG_00004__testmultiplegenomes.RAST.CDS.1857

159. isotetradecanoyl-phosphatidate cytidylyltransferase, EC 2.7.7.41
   CTP + 1,2-diisotetradecanoyl-sn-glycerol 3-phosphate → PPi + H+ + CDP-1,2-diisotetradecanoylglycerol  (cytosol_0)
   Genes: Shewanella_hanedai_NWS_MAG_00004__testmultiplegenomes.RAST.CDS.1801

160. 3-hydroxyacyl-[acyl-carrier-protein] dehydratase (n-C4:0), EC 4.2.1.58
   (R)-3-Hydroxyacyl-[acyl-carrier protein] ⇌ H2O + But-2-enoyl-[acyl-carrier protein]  (cytosol_0)
   Genes: Shewanella_hanedai_NWS_MAG_00004__testmultiplegenomes.RAST.CDS.2212

161. AMP sulfite thioredoxin disulfide oxidoreductaseadenosine 5 phosphosulfate forming, EC 1.8.4.10
   APS + trdrd → AMP + H+ + Sulfite + trdox  (cytosol_0)
   Genes: Shewanella_hanedai_NWS_MAG_00004__testmultiplegenomes.RAST.CDS.2370

162. 11-methyl-3-hydroxy-dodecanoyl-ACP hydro-lyase, EC 4.2.1.0
   11-methyl-3-hydroxy-dodecanoyl-ACP ⇌ H2O + 11-methyl-trans-dodec-2-enoyl-ACP  (cytosol_0)
   Genes: Shewanella_hanedai_NWS_MAG_00004__testmultiplegenomes.RAST.CDS.2212 or Shewanella_hanedai_NWS_MAG_00004__testmultiplegenomes.RAST.CDS.1807

163. guanylate kinase (GMP:dATP)
   H+ + dATP + GMP ⇌ GDP + dADP  (cytosol_0)
   Genes: Shewanella_hanedai_NWS_MAG_00004__testmultiplegenomes.RAST.CDS.249

164. isohexadecanoyl-phosphatidylserine decarboxylase, EC 4.1.1.65
   2 H+ + Diisohexadecanoylphosphatidylserine → CO2 + Diisohexadecanoylphosphatidylethanolamine  (cytosol_0)
   Genes: Shewanella_hanedai_NWS_MAG_00004__testmultiplegenomes.RAST.CDS.1727

165. 6-methyl-3-hydroxy-octanoyl-ACP hydro-lyase, EC 4.2.1.0
   6-methyl-3-hydroxy-octanoyl-ACP ⇌ H2O + 6-methyl-trans-oct-2-enoyl-ACP  (cytosol_0)
   Genes: Shewanella_hanedai_NWS_MAG_00004__testmultiplegenomes.RAST.CDS.2212

166. RNA transcription
   → RNA transcription  (cytosol_0)
   Genes: (Shewanella_hanedai_NWS_MAG_00004__testmultiplegenomes.RAST.CDS.1982 or Shewanella_hanedai_NWS_MAG_00004__testmultiplegenomes.RAST.CDS.1687 or Shewanella_hanedai_NWS_MAG_00004__testmultiplegenomes.RAST.CDS.1983 or Shewanella_hanedai_NWS_MAG_00004__testmultiplegenomes.RAST.CDS.1569 or Shewanella_hanedai_NWS_MAG_00004__testmultiplegenomes.RAST.CDS.1568 or Shewanella_hanedai_NWS_MAG_00004__testmultiplegenomes.RAST.CDS.20) and (Shewanella_hanedai_NWS_MAG_00004__testmultiplegenomes.RAST.CDS.2523 or Shewanella_hanedai_NWS_MAG_00004__testmultiplegenomes.RAST.CDS.2522) and (Shewanella_hanedai_NWS_MAG_00004__testmultiplegenomes.RAST.CDS.1982 or Shewanella_hanedai_NWS_MAG_00004__testmultiplegenomes.RAST.CDS.1983 or Shewanella_hanedai_NWS_MAG_00004__testmultiplegenomes.RAST.CDS.1687 or Shewanella_hanedai_NWS_MAG_00004__testmultiplegenomes.RAST.CDS.1569 or Shewanella_hanedai_NWS_MAG_00004__testmultiplegenomes.RAST.CDS.20 or Shewanella_hanedai_NWS_MAG_00004__testmultiplegenomes.RAST.CDS.1568) and Shewanella_hanedai_NWS_MAG_00004__testmultiplegenomes.RAST.CDS.827 and Shewanella_hanedai_NWS_MAG_00004__testmultiplegenomes.RAST.CDS.2173 and Shewanella_hanedai_NWS_MAG_00004__testmultiplegenomes.RAST.CDS.59

167. 3-hydroxyacyl-[acyl-carrier-protein] dehydratase (n-C12:1), EC 4.2.1.61
   (R)-3-hydroxy-cis-dodec-5-enoyl-[acyl-carrier protein] ⇌ H2O + trans-3-cis-5-dodecenoyl-[acyl-carrier protein]  (cytosol_0)
   Genes: Shewanella_hanedai_NWS_MAG_00004__testmultiplegenomes.RAST.CDS.2212 or Shewanella_hanedai_NWS_MAG_00004__testmultiplegenomes.RAST.CDS.1807

168. CDP-diacylglycerol synthetase (n-C18:0), EC 2.7.7.41
   CTP + 1,2-dioctadecanoyl-sn-glycerol 3-phosphate → PPi + H+ + CDP-1,2-dioctadecanoylglycerol  (cytosol_0)
   Genes: Shewanella_hanedai_NWS_MAG_00004__testmultiplegenomes.RAST.CDS.1801

169. murein D,D-carboxypeptidase (murein5p4p) (periplasm), EC 3.4.16.4
   H2O + two linked disacharide pentapeptide and tetrapeptide murein units (uncrosslinked, middle of chain) ⇌ D-Alanine + two linked disacharide tetrapeptide murein units (uncrosslinked, middle of chain)  (cytosol_0)
   Genes: Shewanella_hanedai_NWS_MAG_00004__testmultiplegenomes.RAST.CDS.1215 or Shewanella_hanedai_NWS_MAG_00004__testmultiplegenomes.RAST.CDS.1693